One subsystem of EMBL GEMs Lacinutrix mariniflava AKS432, a genome-scale metabolic model of Lacinutrix mariniflava AKS432: 16 reactions and 9 genes.
The model file names no subsystems; reactions are grouped by the subsystem or pathway that their identifiers have in BiGG, VMH, KEGG or MetaCyc, so a group may be only a fragment of its pathway.

1. Lysine oxygenase, EC 1.13.12.2
   L-Lysine + O2 => CO2 + H+ + H2O + 5-Aminopentanamide  (cytosol)

2. APENTAMAH, EC 3.5.1.30
   H2O + 5-Aminopentanamide => 5-Aminopentanoate + Ammonia  (cytosol)
   Genes: WP_055447061.1

3. 5-aminopentanoate:2-oxoglutarate aminotransferase, EC 2.6.1.48
   2-Oxoglutarate + 5-Aminopentanoate <=> L-Glutamate + 5-Oxopentanoate  (cytosol)

4. 2 aminoadipate transaminase, EC 2.6.1.39
   L-Glutamate + 2 Oxoadipate <=> 2-Oxoglutarate + L 2 Aminoadipate  (cytosol)

5. Glutarate-semialdehyde:NAD+ oxidoreductase, EC 1.2.1.20
   H2O + Nicotinamide adenine dinucleotide + 5-Oxopentanoate => 2 H+ + Nicotinamide adenine dinucleotide - reduced + Glutarate  (cytosol)
   Genes: WP_034058905.1 or WP_055445916.1 or WP_055448332.1

6. Glutaryl-CoA synthetase, EC 6.2.1.6
   ATP + Coenzyme A + Glutarate => ADP + Phosphate + Glutaryl-CoA  (cytosol)
   Genes: WP_055445885.1

7. Glutaryl-CoA dehydrogenase (citosol), EC 1.3.99.7
   Flavin adenine dinucleotide oxidized + H+ + Glutaryl-CoA => Crotonoyl-CoA + CO2 + Flavin adenine dinucleotide reduced  (cytosol)
   Genes: WP_055447599.1

8. Lysine racemase, EC 5.1.1.9
   L-Lysine <=> D-Lysine  (cytosol)

9. D Lysinepyruvate aminotransferase
   Pyruvate + D-Lysine <=> D-Alanine + 6-Amino-2-oxohexanoate  (cytosol)

10. PPD2CSPp spontaneous cyclization reaction
   6-Amino-2-oxohexanoate <=> H2O + Delta1-Piperideine-2-carboxylate  (cytosol)

11. L PipecolateNADP 2 oxidoreductase, EC 1.5.1.21
   H+ + Nicotinamide adenine dinucleotide phosphate - reduced + Delta1-Piperideine-2-carboxylate => Nicotinamide adenine dinucleotide phosphate + L-Pipecolate  (cytosol)

12. L Pipecolateoxygen 1 6 oxidoreductase, EC 1.5.3.7
   O2 + L-Pipecolate => H+ + Hydrogen peroxide + 2,3,4,5-Tetrahydropyridine-2-carboxylate  (cytosol)

13. AAPSAS, EC 1.2.1.31, 1.4.1.18
   H+ + H2O + 2,3,4,5-Tetrahydropyridine-2-carboxylate <=> L 2 Aminoadipate 6 semialdehyde  (cytosol)

14. L-aminoadipate-semialdehyde dehydrogenase (NADH), EC 1.2.1.31
   H2O + Nicotinamide adenine dinucleotide + L 2 Aminoadipate 6 semialdehyde => 2 H+ + Nicotinamide adenine dinucleotide - reduced + L 2 Aminoadipate  (cytosol)
   Genes: WP_055447130.1

15. 2 Oxoadipatelipoamde 2 oxidoreductase decarboxylating and acceptor succinylating, EC 1.2.4.2
   H+ + 2 Oxoadipate + Lipoamide => CO2 + S-Glutaryldihydrolipoamide  (cytosol)
   Genes: WP_055446969.1

16. Glutaryl CoAdihydrolipoamide S succinyltransferase, EC 2.3.1.61
   Coenzyme A + S-Glutaryldihydrolipoamide => Dihydrolipoamide + Glutaryl-CoA  (cytosol)
   Genes: WP_055446971.1

Subsystem: Lysine metabolism